A KEGG organism pathway
Organism: Trypanosoma cruzi (Eukaryotes > Protists > Euglenozoa > Kinetoplasts)
The steps and any description are KEGG's general ones. This genome's genes are matched to them by orthology.

Genes:
510761.10: mismatch repair protein PMS1 [K10858]
504035.140: mismatch repair protein MLH1 [K08734]
507991.60: mismatch repair protein MLH1 [K08734]
507711.320: DNA mismatch repair protein MSH2 [K08735]
509643.80: DNA mismatch repair protein MSH2 [K08735]
508277.180: mismatch repair protein MSH3 [K08736]
508647.40: replication factor C, subunit 1 [K10754]
511517.80: replication factor C, subunit 2 [K10755]
511589.160: replication factor C, subunit 4 [K10755]
511741.30: replication factor C, subunit 2 [K10755]
506247.270: replication factor C, subunit 5 [K10756]
510661.270: replication factor C, subunit 3 [K10756]
510737.110: replication factor C, subunit 3 [K10756]
507913.30: proliferative cell nuclear antigen (PCNA) [K04802]
508277.150: proliferative cell nuclear antigen (PCNA) [K04802]
507851.50: hypothetical protein [K10746; EC 3.1.-.-]
510517.90: hypothetical protein [K10746; EC 3.1.-.-]
510901.60: replication factor A, 51kDa subunit [K07466]
510821.50: replication Factor A 28 kDa subunit [K10739]
507265.30: DNA polymerase delta catalytic subunit [K02327; EC 2.7.7.7]
509215.10: DNA polymerase delta catalytic subunit [K02327; EC 2.7.7.7]
510259.6: DNA polymerase delta catalytic subunit [K02327; EC 2.7.7.7]
503879.10: DNA polymerase delta subunit 2 [K02328]
509455.70: DNA polymerase delta subunit 2 [K02328]
506835.120: DNA ligase I [K10747; EC 6.5.1.1, 6.5.1.6, 6.5.1.7]
506945.80: DNA ligase I [K10747; EC 6.5.1.1, 6.5.1.6, 6.5.1.7]

This pathway is Mismatch repair - Trypanosoma cruzi.
KEGG pathway tcr03430
Class: Genetic Information Processing > Replication and repair
